Organism: Panicum hallii
Source: MapMan bin assignment (PLAZA 5.0)

Genes assigned to this bin (1):
- Pahal.6G210000

MapMan bin: Protein homeostasis > proteolysis > serine-type peptidase activities > chloroplast Clp-type protease complex > adaptor component ClpS
Identifier: 19.4.2.9.6
Parent bin: Protein homeostasis > proteolysis > serine-type peptidase activities > chloroplast Clp-type protease complex
